Glutathione metabolism in Streptomyces aquilus

Class: Sulfur metabolism. Proteins placed by automatic annotation (unreviewed entries).

Member: glutathione gamma-glutamate hydrolase (EC 3.4.19.13); gamma-glutamyltransferase (EC 2.3.2.2). Genes: ggt (EJC51_37625, A0A3Q9C5M1)
  glutathione + H2O = L-cysteinylglycine + L-glutamate [RHEA:28807]
  an N-terminal (5-L-glutamyl)-[peptide] + an alpha-amino acid = 5-L-glutamyl amino acid + an N-terminal L-alpha-aminoacyl-[peptide] [RHEA:23904]
  an S-substituted glutathione + H2O = an S-substituted L-cysteinylglycine + L-glutamate [RHEA:59468]
